Prephenate biosynthesis in Photobacterium jeanii

Class: Metabolic intermediate biosynthesis. Proteins placed by automatic annotation (unreviewed entries).

Sub-pathway: prephenate from chorismate
Step 1 of 1: chorismate mutase (EC 5.4.99.5); prephenate dehydrogenase (EC 1.3.1.12). Genes: tyrA (A3K86_08020, A0A178KJM4)
  chorismate = prephenate [RHEA:13897]
  prephenate + NAD(+) = 3-(4-hydroxyphenyl)pyruvate + CO2 + NADH [RHEA:13869]
Step 1 of 1: chorismate mutase (EC 5.4.99.5); prephenate dehydratase (EC 4.2.1.51). Genes: pheA (A3K86_08030, A0A178KJT1)
  chorismate = prephenate [RHEA:13897]
  prephenate + H(+) = 3-phenylpyruvate + CO2 + H2O [RHEA:21648]
